Organism: Cucumis sativus
Source: MapMan bin assignment (MapMan store resource 536)

Genes assigned to this bin (1):
- csav3_3g045020

MapMan bin: Solute transport > porins > outer membrane porin (OEP24)
Identifier: 24.4.4
Parent bin: Solute transport > porins
